Phospholipid metabolism in Pseudomonas sihuiensis

Class: Lipid metabolism. Proteins placed by automatic annotation (unreviewed entries).

Member: acyl phosphate:glycerol-3-phosphate acyltransferase (EC 2.3.1.275). Genes: plsY (SAMN05216363_3273, A0A1H2MDR1)
  an acyl phosphate + sn-glycerol 3-phosphate = a 1-acyl-sn-glycero-3-phosphate + phosphate [RHEA:34075]
Member: phosphate acyltransferase (EC 2.3.1.274). Genes: plsX (SAMN05216363_0505, A0A1H2L7Z5)
  a fatty acyl-[ACP] + phosphate = an acyl phosphate + holo-[ACP] [RHEA:42292]
